L-serine biosynthesis in Zunongwangia atlantica 22II14-10F7

Class: Amino-acid biosynthesis. Proteins placed by automatic annotation (unreviewed entries).

Sub-pathway: L-serine from 3-phospho-D-glycerate
Step 1 of 3: phosphoglycerate dehydrogenase (EC 1.1.1.95); 2-oxoglutarate reductase (EC 1.1.1.399). Genes: IIF7_03356 (A0A1Y1T7J8)
  (2R)-3-phosphoglycerate + NAD(+) = 3-phosphooxypyruvate + NADH + H(+) [RHEA:12641]
  (R)-2-hydroxyglutarate + NAD(+) = 2-oxoglutarate + NADH + H(+) [RHEA:49612]
Step 2 of 3: phosphoserine transaminase (EC 2.6.1.52). Genes: serC (IIF7_12915, A0A1Y1T1Y4)
  O-phospho-L-serine + 2-oxoglutarate = 3-phosphooxypyruvate + L-glutamate [RHEA:14329]
  4-(phosphooxy)-L-threonine + 2-oxoglutarate = (R)-3-hydroxy-2-oxo-4-phosphooxybutanoate + L-glutamate [RHEA:16573]
